Pathway: Base excision repair - Staphylococcus schweitzeri
KEGG pathway ssh03410
Organism: Staphylococcus schweitzeri (Prokaryotes > Bacteria > Bacilli > Staphylococcus)
The steps and any description are KEGG's general ones. This genome's genes are matched to them by orthology.
Class: Genetic Information Processing > Replication and repair

Base excision repair (BER) is the predominant DNA damage repair pathway for the processing of small base lesions, derived from oxidation and alkylation damages. BER is normally defined as DNA repair initiated by lesion-specific DNA glycosylases and completed by either of the two sub-pathways: short-patch BER where only one nucleotide is replaced and long-patch BER where 2-13 nucleotides are replaced. Each sub-pathway of BER relies on the formation of protein complexes that assemble at the site of the DNA lesion and facilitate repair in a coordinated fashion. This process of complex formation appears to provide an increase in specificity and efficiency to the BER pathway, thereby facilitating the maintenance of genome integrity by preventing the accumulation of highly toxic repair intermediates.

Genes
* nth (NCTC13712_01443): Endonuclease III [K10773; EC 3.2.2.-, 4.2.99.18]
* ung (NCTC13712_00532): Uracil-DNA glycosylase [K03648; EC 3.2.2.27]
* mutY (NCTC13712_01887): A/G-specific adenine glycosylase [K03575; EC 3.2.2.31]
* NCTC13712_02292: 3-methyladenine DNA glycosylase [K03652; EC 3.2.2.21]
* mutM (NCTC13712_01679): Formamidopyrimidine-DNA glycosylase [K10563; EC 3.2.2.23, 4.2.99.18]
* tag (NCTC13712_01654): DNA-3-methyladenine glycosylase 1 [K01246; EC 3.2.2.20]
* nfo (NCTC13712_01554): Probable endonuclease 4 [K01151; EC 3.1.21.2]
* polA (NCTC13712_01680): DNA polymerase I [K02335; EC 2.7.7.7]
* recJ (NCTC13712_01632): Single-stranded-DNA-specific exonuclease recJ [K07462; EC 3.1.-.-]
* ligA (NCTC13712_01924): DNA ligase [K01972; EC 6.5.1.2]
